Carbohydrate metabolism > starch metabolism > degradation > hydrolysis and phosphorolysis > starch-debranching activities > isoamylase (ISA3)
Prasinoderma coloniale, MapMan bin assignment (PLAZA 5.0)

Identifier: 3.2.3.3.2.1
Parent bin: Carbohydrate metabolism > starch metabolism > degradation > hydrolysis and phosphorolysis > starch-debranching activities

Genes assigned to this bin (1):
- PRCOL_00003870
